Organism: Oryza barthii
Source: ObarthiiCyc enzyme list, placed on PMN pathways by enzyme name (computationally predicted pathway/genome database)

Steps:
1. pyridoxine 5'-phosphate + H2O => pyridoxine + phosphate (EC 3.1.3.74; location: periplasm (sensu Gram-negative Bacteria))
   no enzyme is linked to this step in the database
   follows step 2
2. ATP + pyridoxine => H+ + ADP + pyridoxine 5'-phosphate (EC 2.7.1.35)
   no enzyme is linked to this step in the database
   follows step 3, 4
3. dioxygen + pyridoxine 5'-phosphate => hydrogen peroxide + pyridoxal 5'-phosphate (EC 1.4.3.5)
   enzyme: pyridoxine 5'-phosphate oxidase, encoded by OBART03G01210, OBART10G08160
   follows step 4, 5
4. H+ + NADPH + pyridoxal <=> NADP+ + pyridoxine (EC 1.1.1.65)
   enzyme: pyridoxine 4-dehydrogenase, encoded by OBART07G02650, OBART07G02660, OBART10G15770
   follows step 5
5. pyridoxal + ATP => pyridoxal 5'-phosphate + H+ + ADP (EC 2.7.1.35)
   enzyme: pyridoxal kinase, encoded by OBART12G18050
   follows step 9, 3
6. pyridoxamine 5'-phosphate + H2O => pyridoxamine + phosphate (EC 3.1.3.74)
   no enzyme is linked to this step in the database
   follows step 8, 7
7. ATP + pyridoxamine => H+ + ADP + pyridoxamine 5'-phosphate (EC 2.7.1.35)
   no enzyme is linked to this step in the database
   follows step 8
8. dioxygen + H2O + pyridoxamine 5'-phosphate => ammonium + hydrogen peroxide + pyridoxal 5'-phosphate (EC 1.4.3.5)
   enzyme: pyridoxamine 5'-phosphate oxidase, encoded by OBART03G01210, OBART10G08160
   follows step 6
9. pyridoxal 5'-phosphate + H2O => pyridoxal + phosphate (EC 3.1.3.74; location: periplasm (sensu Gram-negative Bacteria), cytosol)
   enzyme: pyridoxal phosphatase, encoded by OBART03G12220, OBART03G30910, OBART03G39970, OBART01G45530, OBART07G23380
   follows step 5, 3

Genes (11): OBART03G01210, OBART10G08160, OBART07G02650, OBART07G02660, OBART10G15770, OBART12G18050, OBART03G12220, OBART03G30910, OBART03G39970, OBART01G45530, OBART07G23380

The pathway described above is: pyridoxal 5'-phosphate salvage II (plants)

Identifier: PWY-7204
Synonyms: vitamin B6 salvage (plants)
Pathway class: Vitamin B6 Biosynthesis
Evidence in the reference record: computational

Summary (from the reference record of this pathway):
Vitamin B6 is a group term for pyridoxal (PL), pyridoxine (PN), pyridoxamine (PM) and their 5'-phosphorylated derivatives pyridoxal 5'-phosphate (PLP), pyridoxine 5'-phosphate (PNP) and pyridoxamine 5'-phosphate (PMP) which are also referred to as vitamers. Plants, fungi and bacteria possess the biosynthetic capability to produce vitamin B6 via a de novo PLP biosynthesis [PMID 17822383] however auxotrophic organisms such as mammalians require the external uptake of the non-phosphorylated vitamers which are then being converted to PLP in the intracellular vitamin B6 salvage pathway [PMID 15483325]. Pyridoxal 5'-phosphate is considered the active form of vitamin B6 and is involved as essential cofactor in amino acid biosynthetic pathways [PMID 7840669] [PMID 11402193] [PMID 11344332] and a diversity of other enzymatic reactions [PMID 17512961] [PMID 19145213]. In plants, PLP is known as cofactor of various key enzymes which play a role in ethylene biosynthesis [PMID 10557240], chlorophyll and tetrapyrrole synthesis [PMID 12767809], de novo sphingolipid biosynthesis [PMID 11171191] and carbohydrate metabolism [PMID 6778873]. Moreover, vitamers have been shown to have antioxidant properties impeding the formation of reactive oxygen species (ROS) and are considered to be involved in stress response pathways [PMID 10687384] [PMID 17227548] [PMID 19903353] [PMID 19145213]. The vitamin B6 salvage pathway for plants is very similar to the bacterial variant (see pyridoxal 5'-phosphate salvage I). Three enzymes from plants catalyzing main reactions in the salvage pathway have been characterized so far. The non-phophorylated vitamers PL, PN, and PM are phosphorylated to PLP, PNP, and PMP through pyridoxal kinase(s). So far the phosphorylation of pyridoxal to pyridoxal 5'-phosphate has been demonstrated in wheat and Arabidopsis. Although not tested as substrates in these experiments it is expected that the pyridoxal kinase works likewise with pyridoxine and pyridoxamine [PMID 12244454] [PMID 15499907]. The reverse reactions catalyzed by phosphatases have been suggested based on homologues of microbial and animal genes that exist in plant genomes but no enzymes have been reported yet. The formed phosphorylated vitamers, i.e. pyridoxine 5'-phosphate and pyridoxamine 5'-phosphate are converted to pyridoxal 5'-phosphate by the catalytic action of pyridoxine/pyrimidine 5'-phosphate oxidases [PMID 17224143] [PMID 7138019]. In addition, a pyridoxal reductase from Arabidopsis has been purified that catalyzes the NADPH-dependent reduction of pyridoxal to pyridoxine [PMID 21533842]. Hence, it appears that plants, with the vitamin B6 salvage pathway, maintain pools of the various vitamers and possess the ability to generate and recycle non-phosphorylated and phosphorylated forms which upon demand generate the active vitamin B6 pyridoxal 5'-phosphate.
